One subsystem of EMBL GEMs Pseudohongiella acticola KCTC 42131, a genome-scale metabolic model of Pseudohongiella acticola KCTC 42131: 8 reactions and 6 genes.
The model file names no subsystems; reactions are grouped by the subsystem or pathway that their identifiers have in BiGG, VMH, KEGG or MetaCyc, so a group may be only a fragment of its pathway.

reaction | equation | compartment | EC | gene rule | PMID
Palmitoyl CoA desaturase  n C160CoA   n C161CoA | H+ + NADPH + O2 + Palmitoyl-CoA (n-C16:0CoA) -> 2 H2O + Hexadecenoyl-CoA (n-C16:1CoA) + NADP+ | cytosol | 1.14.19.1 | WP_070119213.1 | -
Stearoyl CoA desaturase  n C180CoA   n C181CoA | H+ + NADPH + O2 + Stearoyl-CoA (n-C18:0CoA) -> 2 H2O + NADP+ + Octadecenoyl-CoA (n-C18:1CoA) | cytosol | 1.14.19.1 | WP_070119213.1 | -
Fatty acid oxidation (n-C16:0) | ATP + 8 CoA + 7 FAD + 7 H2O + Hexadecanoate (n-C16:0) + 7 NAD+ -> 8 Acetyl-CoA + AMP + 7 FADH2 + 7 H+ + 7 NADH + Diphosphate | cytosol | - | WP_070115606.1 and WP_070115943.1 and WP_070117941.1 and WP_070117943.1 | -
Fatty acid oxidation (octadecanoate) | ATP + 9 CoA + 8 FAD + 8 H2O + 8 NAD+ + Octadecanoate (n-C18:0) -> 9 Acetyl-CoA + AMP + 8 FADH2 + 8 H+ + 8 NADH + Diphosphate | cytosol | - | WP_070115606.1 and WP_070115943.1 and WP_070117941.1 and WP_070117943.1 | -
Fatty acid synthase  n C140 | Dodecanoate (n-C12:0) + 3 H+ + Malonyl-CoA + 2 NADPH -> CO2 + CoA + H2O + 2 NADP+ + Tetradecanoate (n-C14:0) | cytosol | 2.3.1.85 | WP_070115709.1 | -
Fatty acid oxidation (tetradecanoate) | ATP + 7 CoA + 6 FAD + 6 H2O + 6 NAD+ + Tetradecanoate (n-C14:0) -> 7 Acetyl-CoA + AMP + 6 FADH2 + 6 H+ + 6 NADH + Diphosphate | cytosol | - | WP_070115606.1 and WP_070115943.1 and WP_070117941.1 and WP_070117943.1 | -
FAS200 | 3 H+ + Malonyl-CoA + 2 NADPH + Octadecanoate (n-C18:0) -> CO2 + CoA + H2O + 2 NADP+ + Arachidic acid | cytosol | - | - | -
PLCD | H2O + Phosphatidyl 1D myo inositol -> 1,2-Diacyl-sn-glycerol (dihexadecanoyl, n-C16:0) + H+ + 1D-myo-Inositol 1-phosphate | cytosol | - | - | -

Subsystem: Fatty Acid Metabolism